Organism: Pseudoalteromonas espejiana. Proteins placed by automatic annotation (unreviewed entries).

Sub-pathway: L-threonine from L-aspartate
Step 1 of 5: aspartate kinase (EC 2.7.2.4). Genes: lysC (PES01_35650, A0A510Y099), PES01_36280 (A0A510Y0N6)
  L-aspartate + ATP = 4-phospho-L-aspartate + ADP [RHEA:23776]
Step 1 of 5: aspartate kinase (EC 2.7.2.4); homoserine dehydrogenase (EC 1.1.1.3). Genes: metL (PES01_00800, A0A510XQD6), thrA (PES01_26570, A0A510XXS3)
  L-aspartate + ATP = 4-phospho-L-aspartate + ADP [RHEA:23776]
  L-homoserine + NAD(+) = L-aspartate 4-semialdehyde + NADH + H(+) [RHEA:15757]
  L-homoserine + NADP(+) = L-aspartate 4-semialdehyde + NADPH + H(+) [RHEA:15761]
Step 2 of 5: aspartate-semialdehyde dehydrogenase (EC 1.2.1.11). Genes: asd-2 (PES01_02910, A0A510XQY7), asd (PES01_36800, A0A510Y0H5)
  L-aspartate 4-semialdehyde + phosphate + NADP(+) = 4-phospho-L-aspartate + NADPH + H(+) [RHEA:24284]
Step 4 of 5: homoserine kinase (EC 2.7.1.39). Genes: thrB (PES01_26580, A0A510XXP1)
  L-homoserine + ATP = O-phospho-L-homoserine + ADP + H(+) [RHEA:13985]
Step 5 of 5: threonine synthase (EC 4.2.3.1). Genes: thrC (PES01_26590, A0A510XXN2)
  O-phospho-L-homoserine + H2O = L-threonine + phosphate [RHEA:10840]

Pathway: L-threonine biosynthesis (amino-acid biosynthesis) in Pseudoalteromonas espejiana.
